Protoheme biosynthesis in Hyalangium minutum

Class: Porphyrin-containing compound metabolism. Proteins placed by automatic annotation (unreviewed entries).

Sub-pathway: protoheme from protoporphyrin-IX
Step 1 of 1: protoporphyrin ferrochelatase (EC 4.98.1.1); coproporphyrin ferrochelatase (EC 4.99.1.9). Genes: hemH (DB31_8273, A0A085WJC7)
  heme b + 2 H(+) = protoporphyrin IX + Fe(2+) [RHEA:22584]
  Fe-coproporphyrin III + 2 H(+) = coproporphyrin III + Fe(2+) [RHEA:49572]
